Spermidine biosynthesis in Macrococcus lamae

Class: Amine and polyamine biosynthesis. Proteins placed by automatic annotation (unreviewed entries).

Sub-pathway: spermidine from putrescine
Step 1 of 1: spermidine synthase (EC 2.5.1.16). Genes: speE (ERX29_04580, A0A4R6BUV7)
  S-adenosyl 3-(methylsulfanyl)propylamine + putrescine = S-methyl-5'-thioadenosine + spermidine + H(+) [RHEA:12721]
